Organism: Zea mays
Source: MapMan bin assignment (MapMan store resource 537)

Genes assigned to this bin (4):
- LOC100217102 (adenylyl-sulfate kinase)
- LOC100857009 (uncharacterized LOC100857009)
- LOC100193315 (uncharacterized LOC100193315)
- LOC100276991 (adenylyl-sulfate kinase)

MapMan bin: Nutrient uptake > sulfur assimilation > sulfate assimilation > adenosine phosphosulfate kinase (APK)
Identifier: 25.2.1.2
Parent bin: Nutrient uptake > sulfur assimilation > sulfate assimilation
